S-adenosyl-L-methionine biosynthesis in Tissierella pigra

Class: Amino-acid biosynthesis. Proteins placed by automatic annotation (unreviewed entries).

Sub-pathway: S-adenosyl-L-methionine from L-methionine
Step 1 of 1: methionine adenosyltransferase (EC 2.5.1.6). Genes: metK (FYJ83_01515, A0A6N7XUH6)
  L-methionine + ATP + H2O = S-adenosyl-L-methionine + phosphate + diphosphate [RHEA:21080]

Not placed at a step:
Other members. Genes: FYJ83_14075 (A0A6N7XYQ3)
